Organism: Canis familiaris

Inferred computationally, by protein orthology, from the curated human pathway; names of forms and residue numbers follow that pathway's proteins.

Steps in order:

Step 1. Formation of eEF1B complex
Reaction: EEF1D + A0A8I3P5Y5 + EEF1B2 → eEF1B complex
Compartment: cytosol
Where:
  eEF1B complex = complex of EEF1D, A0A8I3P5Y5, EEF1B2
PMID: 20964681
Leads to: step 2

Step 2. Regeneration of eEF1A:GTP by eEF1B activity
Reaction: eEF1A:GDP + eEF1B complex + GTP → eEF1B:GDP exchange complex + eEF1A:GTP
Compartment: cytosol
Catalyst: eEF1B complex, guanyl-nucleotide exchange factor activity
Where:
  eEF1A:GDP = complex of GDP, Homologues of EEF1A1
  Homologues of EEF1A1 = any of A0A8I3S0N5, EEF1A1
  eEF1B:GDP exchange complex = complex of GDP, eEF1B complex
  eEF1A:GTP = complex of Homologues of EEF1A1, GTP
PMID: 2207149, 10368288, 3276514

Participating genes (sub-pathways included) (6): A0A8I3P5Y5, A0A8I3S0N5, EEF1A1, EEF1B2, EEF1D, EEF2

Pathway: Eukaryotic Translation Elongation
Reactome R-CFA-156842; GO: translational elongation (GO:0006414)

Parent pathway: Translation
Sub-pathways:
- Peptide chain elongation

PMID: 15189156, 9265629